A KEGG organism pathway
Organism: Desulfitobacterium dehalogenans (Prokaryotes > Bacteria > Clostridia > Desulfitobacterium)
Projected from a reference pathway through KEGG orthologs, so not all of it need apply to this organism.

## Reactions
* Propanoyl-CoA <=> Propenoyl-CoA. Electron-transferring flavoprotein + Propanoyl-CoA <=> Reduced electron-transferring flavoprotein + Propenoyl-CoA (R04432, EC 1.3.8.1). Catalysed by butyryl-CoA dehydrogenase: Desde_2314.
* Propanoyl-CoA => (S)-Methylmalonyl-CoA. ATP + Propanoyl-CoA + HCO3- <=> ADP + Orthophosphate + (S)-Methylmalonyl-CoA (R01859, EC 6.4.1.3). Catalysed by propionyl-CoA carboxylase beta subunit: Desde_0788.
* (R)-Methylmalonyl-CoA <=> Succinyl-CoA (R00833, EC 5.4.99.2). Catalysed by methylmalonyl-CoA mutase, N-terminal domain: Desde_3607; methylmalonyl-CoA mutase, C-terminal domain: Desde_3606.
* Oxaloacetate + Propanoyl-CoA <=> 2-Methylcitrate. 2-Methylcitrate + CoA <=> Propanoyl-CoA + Oxaloacetate + H2O (R00931, EC 2.3.3.5). Catalysed by 2-methylcitrate synthase: Desde_0759.
* Propanoyl-CoA <=> Propionyladenylate. Propionyladenylate + CoA <=> AMP + Propanoyl-CoA (R00926, EC 6.2.1.1). Catalysed by acetyl-CoA synthetase: Desde_0462.
* Propionyladenylate <=> Propanoate. ATP + Propanoate <=> Diphosphate + Propionyladenylate (R01354, EC 6.2.1.1). Catalysed by acetyl-CoA synthetase: Desde_0462.
* Propanoyl-CoA => 2-Oxobutanoate. 2 Oxidized ferredoxin + 2-Oxobutanoate + CoA <=> 2 Reduced ferredoxin + Propanoyl-CoA + CO2 + 2 H+ (R01199, EC 1.2.7.1). Catalysed by pyruvate ferredoxin oxidoreductase alpha subunit: Desde_2139; pyruvate ferredoxin oxidoreductase beta subunit: Desde_2140; pyruvate ferredoxin oxidoreductase delta subunit: Desde_2138; pyruvate ferredoxin oxidoreductase gamma subunit: Desde_2141.
* Propanoyl phosphate <=> Propanoyl-CoA. Propanoyl-CoA + Orthophosphate <=> Propanoyl phosphate + CoA (R00921, EC 2.3.1.8). Catalysed by putative phosphotransacetylase: Desde_0353, Desde_3400.
* Enzyme N6-(dihydrolipoyl)lysine => Enzyme N6-(lipoyl)lysine. Enzyme N6-(dihydrolipoyl)lysine + NAD+ <=> Enzyme N6-(lipoyl)lysine + NADH + H+ (R07618, EC 1.8.1.4). Catalysed by dihydrolipoyl dehydrogenase: Desde_3461.
* Propanoate <=> Propanoyl phosphate. ATP + Propanoate <=> ADP + Propanoyl phosphate (R01353, EC 2.7.2.1). Catalysed by acetate kinase: Desde_3286.
* Acetyl-CoA => Malonyl-CoA. ATP + Acetyl-CoA + HCO3- <=> ADP + Orthophosphate + Malonyl-CoA (R00742, EC 6.4.1.2). Catalysed by acetyl-CoA carboxylase, biotin carboxylase subunit: Desde_2945; acetyl-CoA carboxylase carboxyl transferase subunit alpha: Desde_1929; acetyl-CoA carboxylase carboxyl transferase subunit beta: Desde_1928.
* Succinate <=> Succinyl-CoA. ATP + Succinate + CoA <=> ADP + Orthophosphate + Succinyl-CoA (R00405, EC 6.2.1.5). Catalysed by succinyl-CoA synthetase alpha subunit: Desde_2556; succinyl-CoA synthetase beta subunit: Desde_2558.

## Compounds on the reference map, across all species
Acetyl-CoA; Oxaloacetate; Succinate; Thiamin diphosphate; Malonyl-CoA; Succinyl-CoA; beta-Alanine; Propanoyl-CoA; 2-Oxobutanoate; Glycerone phosphate; Propanoate; (S)-Lactate; 3-Oxopropanoate; (S)-Lactaldehyde; Propanal; Acrylic acid; Methylglyoxal; Propane-1,2-diol; (S)-Methylmalonyl-CoA; Propynoate; Lactoyl-CoA; Propenoyl-CoA; 3-Hydroxypropanoate; (R)-Methylmalonyl-CoA; Methylmalonate; 2-Methylcitrate; beta-Alanyl-CoA; Propanoyl phosphate; (Z)-But-2-ene-1,2,3-tricarboxylate; (2S,3R)-3-Hydroxybutane-1,2,3-tricarboxylate; Hydroxyacetone; 3-Hydroxypropionyl-CoA; Propane-1-ol; Propionyladenylate; 2-Hydroxybutanoic acid; 3-Oxopropionyl-CoA; (S)-Methylmalonate semialdehyde; Enzyme N6-(lipoyl)lysine; Enzyme N6-(dihydrolipoyl)lysine; 2-(alpha-Hydroxypropyl)thiamine diphosphate; Enzyme N6-(S-propyldihydrolipoyl)lysine; 2-Methyl-trans-aconitate

Name of this pathway: Propanoate metabolism - Desulfitobacterium dehalogenans
KEGG pathway ddh00640
Class: Metabolism > Carbohydrate metabolism

## Related pathways
* Glycolysis / Gluconeogenesis; Citrate cycle (TCA cycle); Glycine, serine and threonine metabolism; Cysteine and methionine metabolism; Valine, leucine and isoleucine degradation; beta-Alanine metabolism; Pyruvate metabolism; C5-Branched dibasic acid metabolism; Pantothenate and CoA biosynthesis
